Target: hsa-miR-759
Organism: Homo sapiens
Evidence: text mining, prediction, high-throughput screens or automatic expansion of pathway diagrams; not curated as such by hand
Identifier: MIMAT0010497

Text-mined or predicted regulation:
Transcription factors without a cited paper, each regulates transcription of hsa-miR-759: GATA2 [ENCODE]